seleno-amino acid biosynthesis (plants)

Organism: Tarenaya hassleriana
Source: SpiderflowerCyc enzyme list, placed on PMN pathways by enzyme name (computationally predicted pathway/genome database)

Reaction steps:
1. L-serine + acetyl-CoA => O-acetyl-L-serine + coenzyme A (EC 2.3.1.30; SERINE-O-ACETTRAN-RXN)
   enzyme: serine acetyltransferase, encoded by LOC104811741, LOC104815701, LOC104817749, LOC104822738, LOC104807433
2. O-acetyl-L-serine + hydrogen selenide => L-selenocysteine + acetate + H+ (EC 2.5.1.47; RXN-12726)
   no enzyme is linked to this step in the database
3. L-selenocysteine + O-phospho-L-homoserine => phosphate + L-selenocystathionine (EC 2.5.1; RXN-12728)
   no enzyme is linked to this step in the database
4. L-selenocystathionine + H2O => seleno-L-homocysteine + pyruvate + ammonium (EC 4.4.1.13; RXN-12729)
   enzyme: cysteine-S-conjugate beta-lyase, encoded by LOC104824436
5. seleno-L-homocysteine + 5-methyltetrahydropteroyl tri-L-glutamate => L-selenomethionine + tetrahydropteroyl tri-L-glutamate (EC 2.1.1.14; RXN-12730)
   no enzyme is linked to this step in the database

Genes (6): LOC104811741, LOC104815701, LOC104817749, LOC104822738, LOC104807433, LOC104824436

Identifier: PWY-6936
Synonyms: Se-amino acid biosynthesis; L-selenocysteine and L-selenomethionine biosynthesis
Pathway class: Other Amino Acid Biosynthesis
Evidence in the reference record: computational

Summary (from the reference record of this pathway):
General Background Selenium is an essential micronutrient for animals and humans but has not yet been proven to be an essential micronutrient for land plants [PMID 11683552, 16307305]. There is evidence, however, of Chlamydomonas proteins that contains a selenocysteine residue suggesting that algal species might also require Se0 [PMID 17105189, 12110581]. The health requirement of Se0 for humans and animals can be met by crops and forage plants that contain selenocompounds. Helianthus annuus among the oilseed crops was shown to be a good source for this micronutrient [PMID 15012198]. In addition, there is evidence that certain seleno-compounds, including selenomethionine, have anti-carcinogenic properties [PMID 14748935]. Despite its importance as a micronutrient, higher concentrations of Se0 are toxic to humans, other animals, and plants largely because transporters and enzymes involved in sulfur and sulfo-compound metabolism can often erroneously substitute Se0 for sulfur and can misincorporate seleno-amino acids into proteins [PMID 21913064, 12753978, 16661781]. In general, plants take up both selenate and selenite from soil. A series of reduction steps converts selenate to selenide / hydrogen selenide and this is assimilated into the seleno-amino acids selenocysteine and selenomethionine [PMID 19309459]. In Se accumulator plants, these seleno-amino acids may be modified to create organic seleno-compounds for storage. Seasonal weeds like Silene gallica and Avena sterilis ludoviciana along with perennial weeds like Cirsium arvense employ this strategy and accumulate high amounts of Se0 [PMID 19800657]. Se accumulation can help to protect plants against attacks by prairie dogs, insects, and fungi (see refs in [PMID 21628258]). Other plants, like Arabidopsis thaliana col generate seleno-compounds as well, but rather than storing them, they transform them into less toxic volatile compounds such as dimethyl selenide (DMSe) that can then be released from the plants [PMID 10759525]. This process is also called phytovolatilization [PMID 19656903]. While these strategies directly benefit the plants that employ them, they can also be put to use for the phytoremediation of seleniferous soils that contain dangerously high amounts of Se0. Numerous insights into endogenous seleno-compound metabolism in plants have been gained through efforts to engineer plants that show improved selenium phytoremediation abilities [PMID 15005814, 19800657, 19893365, 17445958, 10759525]. About this pathway Selenocysteine formation likely parallels the cysteine biosynthetic pathway in plants, and may use many of the same enzymes.The first step in cysteine biosynthesis involes a serine acetyltransferase (SAT). While there is definite evidence of enzymes capable of producing O-acetyl-L-serine in Arabidopsis and many other plant species, these enzymes have not yet been explicitly linked to selenium metabolism in planta. In fact, when SAT activity is compared across different Astragalus species that accumulate vastly different levels of selenium, no correlation is detected [PMID 15941393]. Selenocysteine formation is likely to be catalyzed by O-acetyl-L-serine (thiol) lyase (OAS-TL) enzymes and selenocysteine production in the presence of O-acteyl-serine has been measured in a number of plants including including Pisum sativum (pea), clover, and several Astralagus species. This activity could be competitively inhibited by sulfur, and conversely, cysteine biosynthesis could be competetively inhibited by selenium, arguing that these reactions are catalyzed by the same enzymes. Direct evidence for OAS-TL-based production of selenocysteine has only been demonstrated in the bacteria Paracoccus denitrificans to date [PMID 14692], but it is likely that plant OAS-TLs catalyze this reaction, too. L-selenocystathionine production probably depends on the activity of the cystathionine synthase enzymes that play a comparable role in sulfate metabolism. Over-expression of an Arabidopsis CGS1 enzyme in Brassica juncea appears to increase flux through this pathway and leads to higher levels of volatile selenium compound production [PMID 14618405]. Evidence for activity of the next enzyme in the pathway, β-(seleno)cystathionine lyase can be detected in plant extracts from several species including selenium non-accumulators, such as spinach (see L-cystathione β-lyase / β L-selenocystathionase ), pea and Se accumulators, such as Astragalus bisulcatus. As seen for many other enzymes in this pathway, it is active with both the sulfur and selenium analogs. The final step toward selenomethionine biosynthesis could be catalyzed by at least three different types of enzymes if the proteins involved in methionine biosynthesis II also participate in selenomethionine (Se-Met) metabolism. For instance, E.coli has both cobalamin-dependent (2.1.1.13) and cobalamin-independent enzymes (2.1.1.14) that can catalyze the formation of Se-Met [PMID 11078203]. No cobalamin-independent candidates have been found in Arabidopsis. On the other hand, it does have three cobalamin-independent methionine synthases (see 2.1.14) which could also potentially accept selenohomocysteine, but their role in seleno-amino acid biosynthesis has not yet been tested [PMID 15024005]. These seleno-amino acids can be misincorporated during protein synthesis. To prevent this, selenium accumulating or hyperaccumulating plants typically transform them into non-coding seleno-amino acids, such as Se-methylselenocysteine or other related compounds. Non-accumulating plants employ a different strategy and further metabolize these seleno-amino acids into the production of volatile compounds that can be released into the atmosphere [PMID 16307305].
